AGORA2 Mycobacterium abscessus subsp bolletii BD: NAD metabolism
Organism: Mycobacterium abscessus subsp bolletii BD
17 reactions and 18 genes.
Reactions are grouped by the subsystem they have in other AGORA2 strains.

reaction | equation | compartment | EC | gene rule | PMID
L-aspartate oxidase | L-aspartate + H2O + O2 => Hydrogen peroxide + Ammonium + Oxaloacetate | cytoplasm | 1.4.3.16 | Mycobacterium_abscessus_subsp_bolletii_BD__.RAST.CDS.2563 | -
L-aspartate oxidase | L-aspartate + Fumarate => H+ + Iminoaspartate + Succinate | cytoplasm | 1.4.3.16 | - | -
quinolinate synthase | Dihydroxyacetone phosphate + Iminoaspartate => 2 H2O + phosphate + quinolinate(2-) | cytoplasm | 4.1.99.- | 1091046.3.2518.peg | -
Nicotinate-Nucleotide Diphosphorylase (Carboxylating) | 2 H+ + 5-Phospho-alpha-D-ribose 1-diphosphate + quinolinate(2-) => CO2 + Nicotinate D-ribonucleotide + Diphosphate | cytoplasm | 2.4.2.19 | 1091046.3.2516.peg | -
Nicotinate-Nucleotide Adenylyltransferase | ATP + H+ + Nicotinate D-ribonucleotide => Deamino-NAD+ + Diphosphate | cytoplasm | 2.7.7.1, 2.7.7.18 | 1091046.3.1603_4.peg | -
NAD synthase (nh3) | ATP + Deamino-NAD+ + Ammonium => AMP + H+ + NAD+ + Diphosphate | cytoplasm | 6.3.1.5, 6.3.5.1 | 1091046.3.3297.peg | -
Nicotinate-nucleotide dimethylbenzimidazole phosphoribosyltransferase | 5,6-Dimethylbenzimidazole + Nicotinate D-ribonucleotide => N1-(5-Phospho-alpha-D-ribosyl)-5,6-dimethylbenzimidazole + H+ + Nicotinate | cytoplasm | 2.4.2.21 | Mycobacterium_abscessus_subsp_bolletii_BD__.RAST.CDS.1895 | -
NAPRTase | H+ + Nicotinate + 5-Phospho-alpha-D-ribose 1-diphosphate => Nicotinate D-ribonucleotide + Diphosphate | cytoplasm | 2.4.2.11 | Mycobacterium_abscessus_subsp_bolletii_BD__.RAST.CDS.1505 | -
nucleotide phosphatase | H+ + Nicotinate + alpha-D-Ribose 1-phosphate <=> Nicotinate D-ribonucleoside + phosphate | cytoplasm | 2.4.2.1 | Mycobacterium_abscessus_subsp_bolletii_BD__.RAST.CDS.3711 | -
L-aspartate oxidase | L-aspartate + O2 => Hydrogen peroxide + H+ + Iminoaspartate | cytoplasm | 1.4.3.16 | 1091046.3.2517.peg | -
NAD Kinase | ATP + NAD+ => ADP + H+ + NADP+ | cytoplasm | 2.7.1.23 | Mycobacterium_abscessus_subsp_bolletii_BD__.RAST.CDS.2247 | -
NAD kinase (dTTP) | dTTP + NAD+ => dTDP + H+ + NADP+ | cytoplasm | 2.7.1.23 | Mycobacterium_abscessus_subsp_bolletii_BD__.RAST.CDS.2247 | -
Purine-Nucleoside Phosphorylase | phosphate + N-Ribosylnicotinamide <=> H+ + Nicotinamide + alpha-D-Ribose 1-phosphate | cytoplasm | 2.4.2.-, 2.4.2.1 | Mycobacterium_abscessus_subsp_bolletii_BD__.RAST.CDS.3711 | -
Nicotinamide Ribotide (NMN) Synthetase | H+ + Nicotinamide + 5-Phospho-alpha-D-ribose 1-diphosphate => NMN + Diphosphate | cytoplasm | 2.4.2.12 | Mycobacterium_abscessus_subsp_bolletii_BD__.RAST.CDS.956 | -
nicotinamidase | H2O + Nicotinamide => Nicotinate + Ammonium | cytoplasm | 3.5.1.19 | Mycobacterium_abscessus_subsp_bolletii_BD__.RAST.CDS.1788 or Mycobacterium_abscessus_subsp_bolletii_BD__.RAST.CDS.2453 or Mycobacterium_abscessus_subsp_bolletii_BD__.RAST.CDS.1503 | -
NAD(P) transhydrogenase (B-specific) | NAD+ + NADPH <=> NADH + NADP+ | cytoplasm | 1.6.1.1 | Mycobacterium_abscessus_subsp_bolletii_BD__.RAST.CDS.2934 or Mycobacterium_abscessus_subsp_bolletii_BD__.RAST.CDS.4735 or Mycobacterium_abscessus_subsp_bolletii_BD__.RAST.CDS.4734 or Mycobacterium_abscessus_subsp_bolletii_BD__.RAST.CDS.4733 | -
NAD(P) transhydrogenase | 2 H+ [extracellular] + NADH [cytoplasm] + NADP+ [cytoplasm] => 2 H+ [cytoplasm] + NAD+ [cytoplasm] + NADPH [cytoplasm] | several | 1.6.1.1 | ((Mycobacterium_abscessus_subsp_bolletii_BD__.RAST.CDS.4735 or Mycobacterium_abscessus_subsp_bolletii_BD__.RAST.CDS.4734) and Mycobacterium_abscessus_subsp_bolletii_BD__.RAST.CDS.4733) or Mycobacterium_abscessus_subsp_bolletii_BD__.RAST.CDS.2934 | -

Genes: Mycobacterium_abscessus_subsp_bolletii_BD__.RAST.CDS.2563, 1091046.3.2517.peg, Mycobacterium_abscessus_subsp_bolletii_BD__.RAST.CDS.2247, 1091046.3.3297.peg, Mycobacterium_abscessus_subsp_bolletii_BD__.RAST.CDS.1505, Mycobacterium_abscessus_subsp_bolletii_BD__.RAST.CDS.956, Mycobacterium_abscessus_subsp_bolletii_BD__.RAST.CDS.1788, Mycobacterium_abscessus_subsp_bolletii_BD__.RAST.CDS.2453, Mycobacterium_abscessus_subsp_bolletii_BD__.RAST.CDS.1503, 1091046.3.1603_4.peg, Mycobacterium_abscessus_subsp_bolletii_BD__.RAST.CDS.1895, 1091046.3.2516.peg, Mycobacterium_abscessus_subsp_bolletii_BD__.RAST.CDS.3711, 1091046.3.2518.peg, Mycobacterium_abscessus_subsp_bolletii_BD__.RAST.CDS.2934, Mycobacterium_abscessus_subsp_bolletii_BD__.RAST.CDS.4735, Mycobacterium_abscessus_subsp_bolletii_BD__.RAST.CDS.4734, Mycobacterium_abscessus_subsp_bolletii_BD__.RAST.CDS.4733